Organism: Corchorus capsularis
Source: CcapsularisCyc enzyme list, placed on PMN pathways by enzyme name (computationally predicted pathway/genome database)

Reactions in order:
1. glycerone phosphate + oleoyl-CoA => 1-oleoyl-2-lyso-glycerone phosphate + coenzyme A (EC 2.3.1.42)
   no enzyme is linked to this step in the database
2. 1-oleoyl-2-lyso-glycerone phosphate + NADPH + H+ => 1-oleoyl-sn-glycerol 3-phosphate + NADP+ (EC 1.1.1.101)
   enzyme: 1-acyl dihydroxyacetone phosphate reductase, encoded by CCACVL1_26566
   follows step 4
3. 1-oleoyl-sn-glycerol 3-phosphate + oleoyl-CoA => bisoleoyl phosphatidate + coenzyme A (EC 2.3.1.51)
   no enzyme is linked to this step in the database
   follows step 4
4. sn-glycerol 3-phosphate + oleoyl-CoA => 1-oleoyl-sn-glycerol 3-phosphate + coenzyme A (EC 2.3.1.15)
   no enzyme is linked to this step in the database
   follows step 5
5. glycerone phosphate + NADH + H+ => sn-glycerol 3-phosphate + NAD+ (EC 1.1.1.8)
   enzyme: Glycerol-3-phosphate dehydrogenase, encoded by CCACVL1_21510, CCACVL1_21509
   enzyme: glycerol 3-phosphate dehydrogenase, encoded by CCACVL1_23025, CCACVL1_07558, CCACVL1_24883, CCACVL1_30020, CCACVL1_30021, CCACVL1_30022

Genes (9): CCACVL1_26566, CCACVL1_21510, CCACVL1_23025, CCACVL1_07558, CCACVL1_24883, CCACVL1_30020, CCACVL1_21509, CCACVL1_30021, CCACVL1_30022

Pathway name: phosphatidate biosynthesis (yeast)

Identifier: PWY-7411
Pathway class: Phospholipid Biosynthesis
Linked pathways: glycerone phosphate -> glycolysis; bisoleoyl phosphatidate -> phospholipid remodeling (phosphatidate) -> diacylglycerol and triacylglycerol biosynthesis -> CDP-diacylglycerol biosynthesis I
Evidence in the reference record: experimental
References: PMID 22910056, 21275641, 9370313, 10617610, 11544256, 1499720, 19150427, 2542283, 9401016, 10049376, 20332534, 16135509, 16267052, 20016004, 8408076, 1767529, 22090344

Summary (from the reference record of this pathway):
Phosphatidate (PA) is a central metabolite for the biosynthesis of triacylglycerols and major phospholipids such as phosphatidylcholine (PC), phosphatidylethanolamine (PE), phosphatidylserine (PS) and phosphatidylinositol (PI), the latter being synthesized through the metabolization of PA via the CDP-diacylglycerol pathway (see CDP-diacylglycerol biosynthesis I) [PMID 20332534]. Phosphatidate is known to be synthesized in yeast [PMID 10049376, 9401016] and mammals [PMID 9370313] by two pathways, one pathway takes the route via sn-glycerol 3-phosphate (G3P) (see phosphatidate biosynthesis II (the glycerol-3-phosphate pathway)) and the other pathway produces phosphatidate through glycerone phosphate (DHAP) (see phosphatidate biosynthesis I (the dihydroxyacetone pathway)). 

The impact of phosphatidate on the regulation of phospholipid biosynthesis has been under investigation for some time. It could be demonstrated that the transcriptional regulation of gene expression in Saccharomyces cerevisiae is subject to the content of phosphatidate in the cell which controls the biochemistry of enzymes active in the synthesis of phospholipids [PMID 21275641]. The formation of diacylglycerol (DAG), a precursor for triacylglycerol (TAG) and phospholipid biosynthesis, is catalyzed both by the triacylglycerol lipase TGL4 [PMID 16135509] and phosphatidate phosphatase PAH1 [PMID 2542283], the former catalyzing the degradation of TAG and the latter forming DAG by dephosphorylation of phosphatidate (PA). Both enzymes are regulated in their activity through a cyclin-dependent kinase (CDK1/CDC28) which phosphorylates both enzymes resulting in the activation of TGL4 and inactivation of PAH1 indicating their control of the flux in the DAG/TAG pathway, the gateway to phospholipids synthesis [PMID 19150427, 22910056]. 

In the G3P pathway glycerone phosphate is reduced to sn-glycerol 3-phosphate which is catalyzed by the NAD-dependent glycerol-3-phosphate dehydrogenase encoded in yeast by GPD1 [PMID 1499720]. Glycerol-3-phosphate is then the substrate for the two enzymes expressing dual glycerol-3-phosphate O-acyltransferase/dihydroxyacetone phosphate acyltransferase activity, i.e. SCT1p and GPT2p [PMID 11544256] which results in the formation of an lyso-phosphatidate. In the DHAP branch the latter enzymes also catalyze the esterification of glycerone phosphate with a fatty acid forming a lyso-glycerone phosphate which is subsequently reduced by the 1-acyl dihydroxyacetone phosphate reductase encoded by AYR1 [PMID 10617610] yielding the corresponding lyso-phosphatidate. In the last step of the pathway lyso-phosphatidate undergoes another acylation which forms the key product for phospholipid biosynthesis, i.e. phosphatidate. Because of the central metabolic position of phosphatidate it is not unexpected that many of the lyso-phospholipid acyltransferases accept lyso-phosphatidate, e.g. 1-oleoyl-sn-glycerol 3-phosphate as substrate and re-esterify it to the corresponding phosphatidate molecular species, e.g. bisoleoyl phosphatidate with varying efficiency. Besides the triacylglycerol lipases TGL4p [PMID 16135509, 16267052, 20332534] and TGL5p [PMID 16135509, 20016004] which also demonstrated oleoyl-CoA:lysophosphatidate acyltransferase (LPAT) activity the major LPATs in Saccharomyces cerevisiae are SLC1p [PMID 8408076, 1767529] and LOA1p [PMID 22090344] which have both a dual location at the endoplasmatic reticulum and lipid droplets in the yeast cell.
